Myo-inositol biosynthesis in Tachuris rubrigastra

Class: Polyol metabolism. Proteins placed by automatic annotation (unreviewed entries).

Sub-pathway: myo-inositol from D-glucose 6-phosphate
Step 1 of 2: inositol-3-phosphate synthase (EC 5.5.1.4). Genes: Isyna1a (TACRUB_R15215, A0A7K4WXF5)
  D-glucose 6-phosphate = 1D-myo-inositol 3-phosphate [RHEA:10716]
Step 2 of 2: inositol-phosphate phosphatase (EC 3.1.3.25). Genes: Impa2 (TACRUB_R05711, A0A7K4WWL3)
  a myo-inositol phosphate + H2O = myo-inositol + phosphate [RHEA:24056]

Not placed at a step:
Other members. Genes: Impa1 (TACRUB_R13327, A0A7K4WFC0)
